AMP biosynthesis via de novo pathway in Anaerotignum lactatifermentans DSM 14214

Class: Purine metabolism. Proteins placed by automatic annotation (unreviewed entries).

Sub-pathway: AMP from IMP
Step 1 of 2: adenylosuccinate synthase (EC 6.3.4.4). Genes: purA (SAMN02745138_00809, A0A1M6N9R6)
  IMP + L-aspartate + GTP = N(6)-(1,2-dicarboxyethyl)-AMP + GDP + phosphate + 2 H(+) [RHEA:15753]
Step 2 of 2: adenylosuccinate lyase (EC 4.3.2.2). Genes: SAMN02745138_01837 (A0A1M6T0H5), SAMN02745138_02230 (A0A1M6URY2)
  (2S)-2-[5-amino-1-(5-phospho-beta-D-ribosyl)imidazole-4-carboxamido]succinate = 5-amino-1-(5-phospho-beta-D-ribosyl)imidazole-4-carboxamide + fumarate [RHEA:23920]
  N(6)-(1,2-dicarboxyethyl)-AMP = fumarate + AMP [RHEA:16853]
